EMBL GEMs Sphingomonas astaxanthinifaciens DSM 22298: Glycolysis / Gluconeogenesis
Organism: Sphingomonas astaxanthinifaciens DSM 22298
16 reactions and 16 genes.
The model file names no subsystems; reactions are grouped by the subsystem or pathway that their identifiers have in BiGG, VMH, KEGG or MetaCyc, so a group may be only a fragment of its pathway.

1. Alcohol dehydrogenase (ethanol, NADP), EC 1.1.1.1, 1.1.1.184, 1.1.1.2
   Ethanol + Nicotinamide adenine dinucleotide phosphate <=> Acetaldehyde + H+ + Nicotinamide adenine dinucleotide phosphate - reduced  (cytosol)
   Genes: WP_029940313.1 or WP_037504316.1

2. Enolase, EC 4.2.1.11
   D-Glycerate 2-phosphate <=> H2O + Phosphoenolpyruvate  (cytosol)
   Genes: WP_029942148.1

3. Pyruvate kinase, EC 2.7.1.40
   ADP + H+ + Phosphoenolpyruvate => ATP + Pyruvate  (cytosol)
   Genes: WP_029940228.1 or WP_029941960.1

4. Fructose-bisphosphate aldolase, EC 4.1.2.13
   D-Fructose 1,6-bisphosphate <=> Dihydroxyacetone phosphate + Glyceraldehyde 3-phosphate  (cytosol)
   Genes: WP_029940906.1

5. Triose-phosphate isomerase, EC 5.3.1.1
   Dihydroxyacetone phosphate <=> Glyceraldehyde 3-phosphate  (cytosol)
   Genes: WP_029940844.1 or WP_029940907.1

6. Glyceraldehyde-3-phosphate dehydrogenase, EC 1.2.1.59
   Glyceraldehyde 3-phosphate + Nicotinamide adenine dinucleotide + Phosphate <=> 3-Phospho-D-glyceroyl phosphate + H+ + Nicotinamide adenine dinucleotide - reduced  (cytosol)
   Genes: WP_029940908.1

7. Phosphoglycerate kinase, EC 2.7.2.3
   3-Phospho-D-glycerate + ATP <=> 3-Phospho-D-glyceroyl phosphate + ADP  (cytosol)
   Genes: WP_029940907.1

8. Fructose-bisphosphatase, EC 3.1.3.11
   D-Fructose 1,6-bisphosphate + H2O => D-Fructose 6-phosphate + Phosphate  (cytosol)
   Genes: WP_029941994.1

9. Glucose 6 phosphate isomerase, EC 5.3.1.9
   Beta D glucose 6 phosphate <=> D-Fructose 6-phosphate  (cytosol)
   Genes: WP_029940199.1

10. Glucose-6-phosphate isomerase, EC 5.3.1.9
   D-Glucose 6-phosphate <=> D-Fructose 6-phosphate  (cytosol)
   Genes: WP_029940199.1

11. Hexokinase (D-glucose:ATP), EC 2.7.1.2
   ATP + D-Glucose => ADP + D-Glucose 6-phosphate + H+  (cytosol)
   Genes: WP_029940065.1

12. PEPCK re, EC 4.1.1.32
   GTP + Oxaloacetate => CO2 + GDP + Phosphoenolpyruvate  (cytosol)
   Genes: WP_029940491.1

13. Phosphoglycerate mutase, EC 5.4.2.12
   D-Glycerate 2-phosphate <=> 3-Phospho-D-glycerate  (cytosol)
   Genes: WP_029941820.1 or WP_029942111.1

14. Glycogen phosphorylase
   Glycogen + Phosphate => D-Glucose 1-phosphate  (cytosol)

15. Glucose-1-phosphate adenylyltransferase, EC 2.7.7.27
   ATP + D-Glucose 1-phosphate + H+ => ADPglucose + Diphosphate  (cytosol)
   Genes: WP_029941432.1

16. Glycogen synthase (ADPGlc), EC 2.4.1.21
   ADPglucose => ADP + Glycogen + H+  (cytosol)

Genes: WP_029940313.1, WP_037504316.1, WP_029942148.1, WP_029940906.1, WP_029941994.1, WP_029940199.1, WP_029940908.1, WP_029941432.1, WP_029940065.1, WP_029940491.1, WP_029940907.1, WP_029941820.1, WP_029942111.1, WP_029940228.1, WP_029941960.1, WP_029940844.1